# Fatty acid biosynthesis - Halolamina sp. CBA1230
KEGG pathway haln00061
Organism: Halolamina sp. CBA1230 (Prokaryotes > Archaea > Methanobacteriota > Halolamina)
Projected from a reference pathway through KEGG orthologs, so not all of it need apply to this organism.
Only part of this genome's gene assignments is listed here.
Class: Metabolism > Lipid metabolism

## Reactions
- Acetyl-CoA <=> Malonyl-CoA. ATP + Acetyl-CoA + HCO3- <=> ADP + Orthophosphate + Malonyl-CoA (R00742, EC 6.4.1.2). Catalysed by acetyl-CoA/propionyl-CoA/long-chain acyl-CoA carboxylase, biotin carboxylase, biotin carboxyl carrier protein: B4589_006485.
